# RNA polymerase - Chryseobacterium scophthalmum
KEGG pathway csco03020
Organism: Chryseobacterium scophthalmum (Prokaryotes > Bacteria > Bacteroidota > Chryseobacterium)
The steps and any description are KEGG's general ones. This genome's genes are matched to them by orthology.
Only part of this genome's gene assignments is listed here.
Class: Genetic Information Processing > Transcription

Genes
* ACLB9Y_15865: DNA-directed RNA polymerase subunit alpha [K03040; EC 2.7.7.6]
* rpoB (ACLB9Y_01100): (GenBank) DNA-directed RNA polymerase subunit beta [K03043; EC 2.7.7.6]
* rpoC (ACLB9Y_01105): (GenBank) DNA-directed RNA polymerase subunit beta' [K03046; EC 2.7.7.6]
